Carbohydrate-active enzymes of one genome, by CAZy family (locus or protein name [GenBank protein]).
Glycoside Hydrolases (GH) in 7 proteins; GlycosylTransferases (GT) in 31 proteins; Carbohydrate Esterases (CE) in 1 proteins; Carbohydrate-Binding Modules (CBM) in 1 proteins

GH2
  WKK_02305 [AEJ23335.1]
GH20
  WKK_01885 (fragment) [AEJ23253.1]
GH25+CBM50
  WKK_00085 [AEJ22893.1]
GH31
  WKK_04455 [AEJ23763.1]
GH43
  WKK_01720 [AEJ23220.1]
GH73
  WKK_04020 [AEJ23678.1]
  WKK_05575 [AEJ23985.1]
GT2
  WKK_01545 [AEJ23185.1]
  WKK_01870 [AEJ23250.1]
  WKK_04005 [AEJ23675.1]
  WKK_04015 [AEJ23677.1]
  WKK_05805 [AEJ24031.1]
  WKK_06560 [AEJ24182.1]
  WKK_02440 [AEJ23362.1]
GT4
  WKK_01930 [AEJ23260.1]
  WKK_02465 [AEJ23367.1]
  WKK_03665 [AEJ23607.1]
  WKK_04380 [AEJ23749.1]
  WKK_04385 [AEJ23750.1]
  WKK_06600 [AEJ24190.1]
  WKK_00235 [AEJ22923.1]
  WKK_01935 [AEJ23261.1]
  WKK_02430 (fragment) [AEJ23360.1]
  WKK_02435 (fragment) [AEJ23361.1]
  WKK_02735 (fragment) [AEJ23421.1]
  WKK_02750 [AEJ23424.1]
GT8
  WKK_03820 [AEJ23638.1]
  WKK_00230 [AEJ22922.1]
GT26
  WKK_02760 [AEJ23426.1]
GT28
  WKK_01230 (MurG) [AEJ23122.1]
GT51
  WKK_01430 [AEJ23162.1]
  WKK_06095 [AEJ24089.1]
GT111
  WKK_01550 [AEJ23186.1]
GT113
  WKK_00190 [AEJ22914.1]
  WKK_00195 [AEJ22915.1]
GT119
  WKK_02245 [AEJ23323.1]
  WKK_00465 [AEJ22969.1]
GTnc
  WKK_02445 [AEJ23363.1]
CE9
  WKK_04770 [AEJ23826.1]

This is Weissella koreensis KACC 15510.